# Protein modification > glycosylation > N-linked glycosylation > DPMS dolichol-phosphate-mannose synthase complex > membrane-anchor component DPMS3

Organism: Acer truncatum
Source: MapMan bin assignment (PLAZA 5.0)

Genes assigned to this bin (1):
- Atru.chr6.1016

Identifier: 18.1.1.2.3
Parent bin: Protein modification > glycosylation > N-linked glycosylation > DPMS dolichol-phosphate-mannose synthase complex
